Gut microbiome atlas model msp_1485: Glycolysis / Gluconeogenesis
Organism: unclassified Christensenellaceae-Catabacteriaceae (metagenomic species pangenome msp_1485)
14 reactions.
The model file names no subsystems; reactions are grouped by the subsystem or pathway that their identifiers have in BiGG, VMH, KEGG or MetaCyc, so a group may be only a fragment of its pathway.

reaction | equation | compartment | EC | gene rule | PMID
ATP:oxaloacetate carboxy-lyase (transphosphorylating) | ATP + Oxaloacetate + H+ => ADP + CO2 + Phosphoenolpyruvate | cytosol | 4.1.1.49 | - | -
ATP:pyruvate O2-phosphotransferase | ADP + Phosphoenolpyruvate => ATP + Pyruvate | cytosol | 2.7.1.40 | - | -
pyruvate:ferredoxin 2-oxidoreductase (CoA-acetylating) | CoA + Pyruvate + 2 Oxidizedferredoxin => CO2 + Acetyl-CoA + 2 H+ + 2 Reducedferredoxin | cytosol | 1.2.7.1 | - | -
acetyl-CoA:enzyme N6-(dihydrolipoyl)lysine S-acetyltransferase | Acetyl-CoA + Dihydrolipoamide <=> CoA + S-Acetyldihydrolipoamide | cytosol | 2.3.1.12 | - | -
Ethanol:NAD+ oxidoreductase | NAD + Ethanol <=> NADH + H+ + Acetaldehyde | cytosol | 1.1.1.1, 1.1.1.71 | - | -
Acetaldehyde:NAD+ oxidoreductase | H2O + NAD + Acetaldehyde => NADH + Acetate + 2 H+ | cytosol | 1.2.1.3, 1.2.1.5 | - | -
Acetate:CoA ligase (AMP-forming) | ATP + CoA + Acetate + H+ => PPi + AMP + Acetyl-CoA | cytosol | 6.2.1.1 | - | -
alpha-D-Glucose 1-phosphate 1,6-phosphomutase | Glucose-1-phosphate <=> D-glucose-6-phosphate | cytosol | 5.4.2.2, 5.4.2.5 | - | -
alpha-D-Glucose 6-phosphate ketol-isomerase | D-glucose-6-phosphate <=> beta-D-Glucose 6-phosphate | cytosol | 5.1.3.15, 5.3.1.9 | - | -
beta-D-Glucose 6-phosphate ketol-isomerase | beta-D-Glucose 6-phosphate <=> D-fructose-6-phosphate | cytosol | 5.3.1.9 | - | -
ATP:3-phospho-D-glycerate 1-phosphotransferase | ADP + 1,3-Bisphospho-D-glycerate => ATP + H+ + 3-Phosphoglycerate | cytosol | 2.7.2.3 | - | -
2-Phospho-D-glycerate 2,3-phosphomutase | 2-Phospho-D-glycerate <=> 3-Phosphoglycerate | cytosol | 5.4.2.1, 5.4.2.4 | - | -
alpha-D-Glucose 1-epimerase | D-Glucose <=> beta-D-Glucose | cytosol | 5.1.3.3 | - | -
ATP:D-glucose 6-phosphotransferase | ATP + beta-D-Glucose => ADP + beta-D-Glucose 6-phosphate | cytosol | 2.7.1.1, 2.7.1.2 | - | -